S-adenosylmethioninamine biosynthesis in Serratia odorifera DSM 4582

Class: Amine and polyamine biosynthesis. Proteins placed by automatic annotation (unreviewed entries).

Sub-pathway: S-adenosylmethioninamine from S-adenosyl-L-methionine
Step 1 of 1: adenosylmethionine decarboxylase (EC 4.1.1.50). Genes: speD (HMPREF0758_2147, D4E1U7)
  S-adenosyl-L-methionine + H(+) = S-adenosyl 3-(methylsulfanyl)propylamine + CO2 [RHEA:15981]
